Organism: Erigeron canadensis
Source: MapMan bin assignment (PLAZA 5.0)

Genes assigned to this bin (2):
- ECA240G2920
- ECA236G1533

MapMan bin: Multi-process regulation > pyrophosphate homeostasis > plastidial pyrophosphatase
Identifier: 27.6.2
Parent bin: Multi-process regulation > pyrophosphate homeostasis
